Pyridoxal 5'-phosphate salvage in Pseudoalteromonas espejiana

Class: Cofactor metabolism. Proteins placed by automatic annotation (unreviewed entries).

Sub-pathway: pyridoxal 5'-phosphate from pyridoxine 5'-phosphate
Step 1 of 1: pyridoxal 5'-phosphate synthase (EC 1.4.3.5). Genes: pdxH (PES01_08940, A0A510XSQ1)
  pyridoxine 5'-phosphate + O2 = pyridoxal 5'-phosphate + H2O2 [RHEA:15149]
  pyridoxamine 5'-phosphate + O2 + H2O = pyridoxal 5'-phosphate + H2O2 + NH4(+) [RHEA:15817]
